Organism: Oryza sativa Japonica Group

Ligands in cell-cell communication lists:
LAC2 (Laccase-2): listed by PlantPhoneDB; from orthologs
Os01g0249200: listed by PlantPhoneDB; from orthologs
Os05g0277500 (Germin-like protein 5-1): listed by PlantPhoneDB; from orthologs
Os11g0134700: listed by PlantPhoneDB; from orthologs
Q5Z852: listed by PlantPhoneDB; from orthologs

Receptor: Os01g0971400